# Aminobenzoate degradation - Brevundimonas staleyi
KEGG pathway bsta00627
Organism: Brevundimonas staleyi (Prokaryotes > Bacteria > Alphaproteobacteria > Brevundimonas)
The steps and any description are KEGG's general ones. This genome's genes are matched to them by orthology.
Class: Metabolism > Xenobiotics biodegradation and metabolism

Reactions:
- Links Ferulate and Feruloyl-CoA. Ferulate + CoA + ATP <=> Feruloyl-CoA + Products of ATP breakdown (R05744, EC 6.2.1.34). Catalysed by trans-feruloyl-CoA synthase: ACETK8_05790.
- Phenol => 4-Hydroxybenzoate. 4-Hydroxybenzoate <=> Phenol + CO2 (R01238, EC 4.1.1.61). Catalysed by flavin prenyltransferase: ACETK8_09235.
- Nitrobenzene => Catechol. Nitrobenzene + Oxygen + NADH + H+ <=> Catechol + Nitrite + NAD+ (R07706, EC 1.14.12.23). Catalysed by naphthalene 1,2-dioxygenase ferredoxin component: ACETK8_15075.
- Benzamide => Benzoate. Benzamide + H2O <=> Benzoate + Ammonia (R05590, EC 3.5.1.4). Catalysed by amidase: ACETK8_15330.
